# Pyrimidine metabolism - Acetobacter ascendens
KEGG pathway aasc00240
Organism: Acetobacter ascendens (Prokaryotes > Bacteria > Alphaproteobacteria > Acetobacter)
Projected from a reference pathway through KEGG orthologs, so not all of it need apply to this organism.
Class: Metabolism > Nucleotide metabolism

[Pyrimidine deoxyribonucleotide biosynthesis, UDP => dTTP (module M00938, complete in this genome)]
1) UDP => dUDP. dUDP + Thioredoxin disulfide + H2O <=> Thioredoxin + UDP (R02018, EC 1.17.4.1). Catalysed by ribonucleoside-diphosphate reductase alpha chain: A4S02_03260, A4S02_11400; ribonucleoside-diphosphate reductase beta chain: A4S02_03265.
2) dUDP <=> dUTP. ATP + dUDP <=> ADP + dUTP (R02331, EC 2.7.4.6). Catalysed by nucleoside-diphosphate kinase: A4S02_07975.
3) dUTP => dUMP. dUTP + H2O <=> dUMP + Diphosphate (R02100, EC 3.6.1.23). Catalysed by dUTP diphosphatase: A4S02_04155.
4) dUMP => dTMP. 5,10-Methylenetetrahydrofolate + dUMP + NADPH + H+ <=> Tetrahydrofolate + dTMP + NADP+ (R06613, EC 2.1.1.148). Catalysed by thymidylate synthase (FAD): A4S02_13395.
5) dTMP => dTDP. ATP + dTMP <=> ADP + dTDP (R02094, EC 2.7.4.9). Catalysed by dTMP kinase: A4S02_03680.
6) dTDP <=> dTTP. ATP + dTDP <=> ADP + dTTP (R02093, EC 2.7.4.6). Catalysed by nucleoside-diphosphate kinase: A4S02_07975.

[Pyrimidine ribonucleotide biosynthesis, UMP => UDP/UTP,CDP/CTP (module M00052, complete in this genome)]
1) UMP <=> UDP. ATP + UMP <=> ADP + UDP (R00158, EC 2.7.4.22). Catalysed by uridylate kinase: A4S02_01265.
2) UDP <=> UTP. ATP + UDP <=> ADP + UTP (R00156, EC 2.7.4.6). Catalysed by nucleoside-diphosphate kinase: A4S02_07975.
3) UTP => CTP. ATP + UTP + Ammonia <=> ADP + Orthophosphate + CTP (R00571, EC 6.3.4.2). Catalysed by CTP synthase: A4S02_04105. Alternatively: ATP + UTP + L-Glutamine + H2O <=> ADP + Orthophosphate + CTP + L-Glutamate (R00573, EC 6.3.4.2). Catalysed by CTP synthase: A4S02_04105.
4) CTP <=> CDP. ATP + CDP <=> ADP + CTP (R00570, EC 2.7.4.6). Catalysed by nucleoside-diphosphate kinase: A4S02_07975.

[Deoxyribonucleotide biosynthesis, ADP/GDP/CDP/UDP => dATP/dGTP/dCTP/dUTP (module M00053, complete in this genome)]
1) ADP => dADP. dADP + Thioredoxin disulfide + H2O <=> Thioredoxin + ADP (R02017, EC 1.17.4.1). Catalysed by ribonucleoside-diphosphate reductase alpha chain: A4S02_03260, A4S02_11400; ribonucleoside-diphosphate reductase beta chain: A4S02_03265.
2) dADP => dATP. ATP + dADP <=> ADP + dATP (R01137, EC 2.7.4.6). Catalysed by nucleoside-diphosphate kinase: A4S02_07975.
3) New starting compound: GDP => dGDP. dGDP + Thioredoxin disulfide + H2O <=> GDP + Thioredoxin (R02019, EC 1.17.4.1). Catalysed by ribonucleoside-diphosphate reductase alpha chain: A4S02_03260, A4S02_11400; ribonucleoside-diphosphate reductase beta chain: A4S02_03265.
4) dGDP => dGTP. ATP + dGDP <=> ADP + dGTP (R01857, EC 2.7.4.6). Catalysed by nucleoside-diphosphate kinase: A4S02_07975.
5) New starting compound: CDP => dCDP. dCDP + Thioredoxin disulfide + H2O <=> Thioredoxin + CDP (R02024, EC 1.17.4.1). Catalysed by ribonucleoside-diphosphate reductase alpha chain: A4S02_03260, A4S02_11400; ribonucleoside-diphosphate reductase beta chain: A4S02_03265.
6) dCDP <=> dCTP. ATP + dCDP <=> ADP + dCTP (R02326, EC 2.7.4.6). Catalysed by nucleoside-diphosphate kinase: A4S02_07975.
7) New starting compound: UDP => dUDP. Reaction R02018 (A4S02_03260, A4S02_11400, A4S02_03265), as in step 1 of module M00938.
8) dUDP <=> dUTP. Reaction R02331 (A4S02_07975), as in step 2 of module M00938.

[De novo pyrimidine biosynthesis, glutamine (+ PRPP) => UMP (module M00051, partly present)]
1) L-Glutamine => Carbamoyl phosphate. 2 ATP + L-Glutamine + HCO3- + H2O <=> 2 ADP + Orthophosphate + L-Glutamate + Carbamoyl phosphate (R00575, EC 6.3.5.5). Catalysed by carbamoyl-phosphate synthase large subunit: A4S02_02890; carbamoyl-phosphate synthase small subunit: A4S02_02895.
2) Carbamoyl phosphate => N-Carbamoyl-L-aspartate. Carbamoyl phosphate + L-Aspartate <=> Orthophosphate + N-Carbamoyl-L-aspartate (R01397, EC 2.1.3.2). Catalysed by aspartate carbamoyltransferase catalytic subunit: A4S02_01830.
3) N-Carbamoyl-L-aspartate <=> (S)-Dihydroorotate. (S)-Dihydroorotate + H2O <=> N-Carbamoyl-L-aspartate (R01993, EC 3.5.2.3). Catalysed by dihydroorotase: A4S02_01825, A4S02_12720.
4) (S)-Dihydroorotate <=> Orotate. (S)-Dihydroorotate + Fumarate <=> Orotate + Succinate (R01867, EC 1.3.98.1). Catalysed by dihydroorotate dehydrogenase (fumarate): A4S02_05460. Alternatively: (S)-Dihydroorotate + Quinone <=> Orotate + Hydroquinone (R01868, EC 1.3.5.2). Catalysed by dihydroorotate dehydrogenase: A4S02_11285.
5) Orotate + 5-Phospho-alpha-D-ribose 1-diphosphate <=> Orotidine 5'-phosphate. Orotidine 5'-phosphate + Diphosphate <=> Orotate + 5-Phospho-alpha-D-ribose 1-diphosphate (R01870, EC 2.4.2.10). Catalysed by orotate phosphoribosyltransferase: A4S02_03285.
6) Orotidine 5'-phosphate => UMP. Orotidine 5'-phosphate <=> UMP + CO2 (R00965, EC 4.1.1.23). Catalysed by orotidine-5'-phosphate decarboxylase: A4S02_09205.

[Pyrimidine degradation, uracil => beta-alanine, thymine => 3-aminoisobutanoate (module M00046, partly present)]
1) Uracil <=> 5,6-Dihydrouracil. Reaction R00978 or R00977. No gene is listed for this step.
2) 5,6-Dihydrouracil <=> 3-Ureidopropionate. 5,6-Dihydrouracil + H2O <=> 3-Ureidopropionate (R02269, EC 3.5.2.2). Catalysed by dihydropyrimidinase: A4S02_09180.
3) 3-Ureidopropionate => beta-Alanine. 3-Ureidopropionate + H2O <=> beta-Alanine + CO2 + Ammonia (R00905, EC 3.5.1.6). Catalysed by beta-ureidopropionase / N-carbamoyl-L-amino-acid hydrolase: A4S02_06140.
4) New starting compound: Thymine <=> (R)-5,6-Dihydrothymine. Reaction R01415 or R11026. No gene is listed for this step.
5) (R)-5,6-Dihydrothymine <=> (R)-3-Ureidoisobutyrate. (R)-5,6-Dihydrothymine + H2O <=> (R)-3-Ureidoisobutyrate (R03055, EC 3.5.2.2). Catalysed by dihydropyrimidinase: A4S02_09180.
6) (R)-3-Ureidoisobutyrate => (R)-3-Amino-2-methylpropanoate. (R)-3-Ureidoisobutyrate + H2O <=> (R)-3-Amino-2-methylpropanoate + CO2 + Ammonia (R04666, EC 3.5.1.6). Catalysed by beta-ureidopropionase / N-carbamoyl-L-amino-acid hydrolase: A4S02_06140.

[Further reactions]
- Uracil => (Z)-3-Ureidoacrylate peracid. Uracil + Reduced FMN + Oxygen <=> (Z)-3-Ureidoacrylate peracid + FMN (R09936, EC 1.14.99.46). Catalysed by flavin reductase: A4S02_00450.
- 3-Oxopropanoate => 3-Hydroxypropanoate. 3-Hydroxypropanoate + NADP+ <=> 3-Oxopropanoate + NADPH + H+ (R09289, EC 1.1.1.-). Catalysed by 3-hydroxypropanoate dehydrogenase: A4S02_12280; 3-hydroxy acid dehydrogenase / malonic semialdehyde reductase: A4S02_00850.
- Uracil => UMP. UMP + Diphosphate <=> Uracil + 5-Phospho-alpha-D-ribose 1-diphosphate (R00966, EC 2.4.2.9). Catalysed by uracil phosphoribosyltransferase: A4S02_07045.
- dUMP => dUDP. ATP + dUMP <=> ADP + dUDP (R02098, EC 2.7.4.9). Catalysed by dTMP kinase: A4S02_03680.
- dTTP => dTMP. dTTP + H2O <=> dTMP + Diphosphate (R11323, EC 3.6.1.9, 3.6.1.-). Catalysed by nucleoside triphosphate diphosphatase: A4S02_10390, A4S02_10925; nucleoside triphosphate pyrophosphatase: A4S02_08125, A4S02_12210.
- UTP => UMP. UTP + H2O <=> UMP + Diphosphate (R00662, EC 3.6.1.9, 3.6.1.-). Catalysed by nucleoside triphosphate diphosphatase: A4S02_10390, A4S02_10925; nucleoside triphosphate pyrophosphatase: A4S02_08125, A4S02_12210.
- CTP => CMP. CTP + H2O <=> CMP + Diphosphate (R00515, EC 3.6.1.9, 3.6.1.-). Catalysed by nucleoside triphosphate diphosphatase: A4S02_10390, A4S02_10925; nucleoside triphosphate pyrophosphatase: A4S02_08125, A4S02_12210.
- CMP <=> CDP. ATP + CMP <=> ADP + CDP (R00512, EC 2.7.4.25). Catalysed by CMP/dCMP kinase: A4S02_12495.
- dCMP <=> dCDP. ATP + dCMP <=> ADP + dCDP (R01665, EC 2.7.4.25). Catalysed by CMP/dCMP kinase: A4S02_12495.
- 2'-Deoxy-5-hydroxymethylcytidine-5'-diphosphate => 2'-Deoxy-5-hydroxymethylcytidine-5'-triphosphate. 2'-Deoxy-5-hydroxymethylcytidine-5'-diphosphate + ATP <=> 2'-Deoxy-5-hydroxymethylcytidine-5'-triphosphate + ADP (R00139, EC 2.7.4.6). Catalysed by nucleoside-diphosphate kinase: A4S02_07975.
- dCTP => dUTP. dCTP + H2O <=> dUTP + Ammonia (R02325, EC 3.5.4.13). Catalysed by dCTP deaminase: dcd (A4S02_10215).
- 2',3'-Cyclic UMP => 3'-UMP. 2',3'-Cyclic UMP + H2O <=> 3'-UMP (R03538, EC 3.1.4.16). Catalysed by 2',3'-cyclic-nucleotide 2'-phosphodiesterase: A4S02_11265.
- 2',3'-Cyclic CMP => 3'-CMP. 2',3'-Cyclic CMP + H2O <=> 3'-CMP (R03929, EC 3.1.4.16). Catalysed by 2',3'-cyclic-nucleotide 2'-phosphodiesterase: A4S02_11265.

[Modules complete in this genome]
- Pyrimidine ribonucleotide biosynthesis, UMP => UDP/UTP,CDP/CTP (M00052)
- Deoxyribonucleotide biosynthesis, ADP/GDP/CDP/UDP => dATP/dGTP/dCTP/dUTP (M00053)
- Pyrimidine deoxyribonucleotide biosynthesis, UDP => dTTP (M00938)
